Pathway: Histidine metabolism - Ornithodoros turicata (relapsing fever tick)
KEGG pathway oti00340
Organism: Ornithodoros turicata (relapsing fever tick) (Eukaryotes > Animals > other Arthropods > Chelicerates)
Derived from the reference map by orthology, which does not show that the pathway is active here.
Only part of this genome's gene assignments is listed here.
Class: Metabolism > Amino acid metabolism

Histidine degradation, histidine => N-formiminoglutamate => glutamate (module M00045, partly present)
(1) L-Histidine => Urocanate. L-Histidine <=> Urocanate + Ammonia (R01168, EC 4.3.1.3). Catalysed by histidine ammonia-lyase: 135368442.
(2) Urocanate => 4-Imidazolone-5-propanoate. 4-Imidazolone-5-propanoate <=> Urocanate + H2O (R02914, EC 4.2.1.49). Catalysed by urocanate hydratase: 135400358.
(3) 4-Imidazolone-5-propanoate => N-Formimino-L-glutamate. Reaction R02288.
(4) N-Formimino-L-glutamate => N-Formyl-L-glutamate. Reaction R02286.
(5) N-Formyl-L-glutamate => L-Glutamate. Reaction R00525.
Alternative to steps 4-5: N-Formimino-L-glutamate <=> L-Glutamate. 5-Formiminotetrahydrofolate + L-Glutamate <=> Tetrahydrofolate + N-Formimino-L-glutamate (R02287, EC 2.1.2.5). Catalysed by glutamate formiminotransferase / formiminotetrahydrofolate cyclodeaminase: 135366942.
